Xam_BiGG_full_media (davidoctaviobotero/Xpm_metabolic_model): Central Metabolism
Organism: Xanthomonas phaseoli pv. manihotis str. CIO151
3 reactions and 3 genes.
The model file names no subsystems; reactions are grouped by the subsystem or pathway that their identifiers have in BiGG, VMH, KEGG or MetaCyc, so a group may be only a fragment of its pathway.

1. Glycerol-3-phosphate dehydrogenase (FAD), EC 1.1.5.3, 1.1.99.5
   Glycerol 3-phosphate + H+ + Flavin adenine dinucleotide oxidized <-> Flavin adenine dinucleotide reduced + Dihydroxyacetone phosphate  (cytosol)
   Genes: 1185660.4.peg.640

2. HSPMS, EC 2.5.1.44
   2 Putrescine <-> Sym-Homospermidine + Ammonium  (cytosol)
   Genes: 1185660.4.peg.2760

3. 3-oxoacid CoA-transferase (Succinyl-CoA: acetoacetate), EC 2.8.3.5
   Acetoacetyl-CoA + Succinate <-> Acetoacetate + Succinyl-CoA  (cytosol)
   Genes: 1185660.4.peg.3415

Genes: 1185660.4.peg.640, 1185660.4.peg.2760, 1185660.4.peg.3415